Pathway: Pentose phosphate pathway - Cyclonatronum proteinivorum
KEGG pathway cprv00030
Organism: Cyclonatronum proteinivorum (Prokaryotes > Bacteria > Balneolota > Cyclonatronum)
Derived from the reference map by orthology, which does not show that the pathway is active here.
Class: Metabolism > Carbohydrate metabolism

[Pentose phosphate pathway, non-oxidative phase, fructose-6P => ribose-5P (module M00007, complete in this genome)]
1. D-Fructose 6-phosphate + D-Glyceraldehyde 3-phosphate <=> D-Erythrose 4-phosphate + D-Xylulose 5-phosphate (R01067, EC 2.2.1.1). Catalysed by transketolase: CYPRO_0713.
2. D-Erythrose 4-phosphate + D-Fructose 6-phosphate <=> Sedoheptulose 7-phosphate + D-Glyceraldehyde 3-phosphate. Sedoheptulose 7-phosphate + D-Glyceraldehyde 3-phosphate <=> D-Erythrose 4-phosphate + D-Fructose 6-phosphate (R08575, EC 2.2.1.2). Catalysed by transaldolase: CYPRO_1027.
3. Sedoheptulose 7-phosphate + D-Glyceraldehyde 3-phosphate <=> D-Ribose 5-phosphate + D-Xylulose 5-phosphate (R01641, EC 2.2.1.1). Catalysed by transketolase: CYPRO_0713.
4. D-Xylulose 5-phosphate <=> D-Ribulose 5-phosphate. D-Ribulose 5-phosphate <=> D-Xylulose 5-phosphate (R01529, EC 5.1.3.1). Catalysed by ribulose-phosphate 3-epimerase: CYPRO_0875.
5. D-Ribulose 5-phosphate <=> D-Ribose 5-phosphate. D-Ribose 5-phosphate <=> D-Ribulose 5-phosphate (R01056, EC 5.3.1.6). Catalysed by ribose 5-phosphate isomerase B: CYPRO_1236.

[Pentose phosphate pathway (Pentose phosphate cycle) (module M00004, partly present)]
1. beta-D-Glucose 6-phosphate => D-Glucono-1,5-lactone 6-phosphate. Reaction R02736 or R10907. No gene is listed for this step.
2. D-Glucono-1,5-lactone 6-phosphate => 6-Phospho-D-gluconate. Reaction R02035. No gene is listed for this step.
3. 6-Phospho-D-gluconate => D-Ribulose 5-phosphate. Reaction R01528 or R10221. No gene is listed for this step.
4. D-Ribulose 5-phosphate <=> D-Xylulose 5-phosphate. Reaction R01529 (CYPRO_0875), as in step 4 of module M00007.
5. From the product of step 3: D-Ribulose 5-phosphate <=> D-Ribose 5-phosphate. Reaction R01056 (CYPRO_1236), as in step 5 of module M00007.
6. D-Ribose 5-phosphate + D-Xylulose 5-phosphate <=> Sedoheptulose 7-phosphate + D-Glyceraldehyde 3-phosphate. Reaction R01641 (CYPRO_0713), as in step 3 of module M00007.
7. Sedoheptulose 7-phosphate + D-Glyceraldehyde 3-phosphate <=> D-Erythrose 4-phosphate + D-Fructose 6-phosphate. Reaction R08575 (CYPRO_1027), as in step 2 of module M00007.
8. D-Erythrose 4-phosphate + D-Xylulose 5-phosphate <=> D-Fructose 6-phosphate + D-Glyceraldehyde 3-phosphate. Reaction R01067 (CYPRO_0713), as in step 1 of module M00007.
9. D-Fructose 6-phosphate <=> alpha-D-Glucose 6-phosphate. alpha-D-Glucose 6-phosphate <=> D-Fructose 6-phosphate (R13199, EC 5.3.1.9). Catalysed by glucose-6-phosphate isomerase: CYPRO_2286; glucose/mannose-6-phosphate isomerase: CYPRO_2710.
10. alpha-D-Glucose 6-phosphate <=> beta-D-Glucose 6-phosphate (R02739, EC 5.3.1.9). Catalysed by glucose-6-phosphate isomerase: CYPRO_2286; glucose/mannose-6-phosphate isomerase: CYPRO_2710.

[Further reactions]
D-Fructose 6-phosphate => D-Fructose 1,6-bisphosphate. ATP + D-Fructose 6-phosphate <=> ADP + D-Fructose 1,6-bisphosphate (R00756, EC 2.7.1.11). Catalysed by 6-phosphofructokinase 1: CYPRO_2285; ATP-dependent phosphofructokinase / diphosphate-dependent phosphofructokinase: CYPRO_1284.
D-Fructose 1,6-bisphosphate <=> D-Glyceraldehyde 3-phosphate. D-Fructose 1,6-bisphosphate <=> Glycerone phosphate + D-Glyceraldehyde 3-phosphate (R01068, EC 4.1.2.13). Catalysed by fructose-bisphosphate aldolase, class I: CYPRO_1860.
D-Ribose 5-phosphate <=> 5-Phospho-alpha-D-ribose 1-diphosphate. ATP + D-Ribose 5-phosphate <=> AMP + 5-Phospho-alpha-D-ribose 1-diphosphate (R01049, EC 2.7.6.1). Catalysed by ribose-phosphate pyrophosphokinase: CYPRO_2795.
D-Fructose 6-phosphate <=> D-Fructose 1,6-bisphosphate. Diphosphate + D-Fructose 6-phosphate <=> Orthophosphate + D-Fructose 1,6-bisphosphate (R00764, EC 2.7.1.90). Catalysed by ATP-dependent phosphofructokinase / diphosphate-dependent phosphofructokinase: CYPRO_1284.
D-Fructose 1,6-bisphosphate => D-Fructose 6-phosphate. D-Fructose 1,6-bisphosphate + H2O <=> D-Fructose 6-phosphate + Orthophosphate (R00762, EC 3.1.3.11). Catalysed by fructose-1,6-bisphosphatase III: CYPRO_1964.
alpha-D-Glucose 6-phosphate <=> beta-D-Fructose 6-phosphate (R02740, EC 5.3.1.9). Catalysed by glucose-6-phosphate isomerase: CYPRO_2286; glucose/mannose-6-phosphate isomerase: CYPRO_2710.
D-Glycerate => 2-Phospho-D-glycerate. D-Glycerate + ATP <=> 2-Phospho-D-glycerate + ADP (R08572, EC 2.7.1.165). Catalysed by glycerate 2-kinase: CYPRO_1634.
alpha-D-Ribose 1-phosphate <=> D-Ribose 5-phosphate (R01057, EC 5.4.2.2, 5.4.2.7). Catalysed by phosphoglucomutase: CYPRO_1891; phosphopentomutase: CYPRO_2640.
2-Deoxy-D-ribose 1-phosphate <=> 2-Deoxy-D-ribose 5-phosphate (R02749, EC 5.4.2.7). Catalysed by phosphopentomutase: CYPRO_2640.
2-Deoxy-D-ribose 5-phosphate <=> D-Glyceraldehyde 3-phosphate. 2-Deoxy-D-ribose 5-phosphate <=> D-Glyceraldehyde 3-phosphate + Acetaldehyde (R01066, EC 4.1.2.4). Catalysed by deoxyribose-phosphate aldolase: CYPRO_2063.

[Modules complete in this genome]
PRPP biosynthesis, ribose-5P => PRPP (M00005)
Pentose phosphate pathway, non-oxidative phase, fructose-6P => ribose-5P (M00007)
